Protein glycosylation in Natronococcus amylolyticus DSM 10524

Class: Protein modification. Proteins placed by automatic annotation (unreviewed entries).

Other members. Genes: C491_21356 (L9WYQ2)
